superpathway of L-phenylalanine and L-tyrosine biosynthesis

Organism: Spirodela polyrhiza
Source: SpirodelaCyc enzyme list, placed on PMN pathways by enzyme name (computationally predicted pathway/genome database)

Reaction steps:
[L-phenylalanine biosynthesis II]
1. chorismate => prephenate (EC 5.4.99.5; CHORISMATEMUT-RXN)
   enzyme: chorismate mutase, encoded by SPIPO5G0011200, SPIPO2G0092500, SPIPO3G0106000
2. prephenate + L-glutamate <=> L-arogenate + 2-oxoglutarate (EC 2.6.1.79; PREPHENATE-TRANSAMINE-RXN)
   no enzyme is linked to this step in the database
3. H+ + L-arogenate => CO2 + H2O + L-phenylalanine (EC 4.2.1.91; CARBOXYCYCLOHEXADIENYL-DEHYDRATASE-RXN)
   enzyme: arogenate dehydratase, encoded by SPIPO0G0009900, SPIPO1G0097800, SPIPO27G0004400, SPIPO7G0024000, SPIPO9G0033400
[L-tyrosine biosynthesis II]
4. L-arogenate + NADP+ => L-tyrosine + CO2 + NADPH (EC 1.3.1.78; RXN-5682)
   enzyme: arogenate dehydrogenase, encoded by SPIPO23G0042500, SPIPO31G0011100
   follows step 2

Genes (10): SPIPO5G0011200, SPIPO2G0092500, SPIPO3G0106000, SPIPO0G0009900, SPIPO1G0097800, SPIPO27G0004400, SPIPO7G0024000, SPIPO9G0033400, SPIPO23G0042500, SPIPO31G0011100

Identifier: PWY-3481
Pathway class: Amino Acid Biosynthesis
Sub-pathways: L-phenylalanine biosynthesis II; L-tyrosine biosynthesis II
Evidence in the reference record: computational

Summary (from the reference record of this pathway):
The three aromatic amino acids tryptophan, tyrosine, and phenylalanine are all derived from a common precursor chorismate. In tyrosine and phenylalanine biosynthesis, chorismate is first converted to an intermediate prephenate. There are two possible routes to synthesize phenylalanine or tyrosine from the intermediate prephenate: 1) via arogenate by the activity of prephenate aminotransferase, illustrated here, or 2) via phenylpyruvate by the activity of prephenate dehydratase for phenylalanine synthesis, or via hydroxyphenylpyruvate by the activity of prephenate dehydrogenase for tyrosine synthesis. The latter route has been confirmed in many microorganisms including E.coli and yeast. In fact, the two alternative routes have been reported co-exist in microorganisms. However, compiling evidence suggests that many plants may only employ the arogenate route for phenylalanine and tyrosine synthesis. There is so far no sound evidence support the other route in plants.
